Menaquinone biosynthesis in Pteropus vampyrus

Class: Quinol/quinone metabolism. Proteins placed by automatic annotation (unreviewed entries).

Member: 4-hydroxybenzoate polyprenyltransferase (EC 2.5.1.39). Genes: UBIAD1 (A0A6P3QEU9)
  menadiol + (2E,6E,10E)-geranylgeranyl diphosphate = menaquinol-4 + diphosphate [RHEA:74083]
  all-trans-decaprenyl diphosphate + 4-hydroxybenzoate = 4-hydroxy-3-(all-trans-decaprenyl)benzoate + diphosphate [RHEA:44564]
